Tetrahydrofolate interconversion in Parafrankia colletiae

Class: One-carbon metabolism. Proteins placed by automatic annotation (unreviewed entries).

Member: glycine hydroxymethyltransferase (EC 2.1.2.1). Genes: glyA (CC117_07120, A0A1S1QBT6), glyA (CC117_20995, A0A1S1QNI8)
  (6R)-5,10-methylene-5,6,7,8-tetrahydrofolate + glycine + H2O = (6S)-5,6,7,8-tetrahydrofolate + L-serine [RHEA:15481]
Member: methylenetetrahydrofolate reductase (NADH) (EC 1.5.1.54); methylenetetrahydrofolate reductase [NAD(P)H] (EC 1.5.1.20). Genes: CC117_11400 (A0A1S1RB31)
  (6S)-5-methyl-5,6,7,8-tetrahydrofolate + NAD(+) = (6R)-5,10-methylene-5,6,7,8-tetrahydrofolate + NADH + H(+) [RHEA:19821]
Member: methenyltetrahydrofolate cyclohydrolase (EC 3.5.4.9); methylenetetrahydrofolate dehydrogenase (NADP(+)) (EC 1.5.1.5). Genes: folD (CC117_12150, A0A1S1R813)
  (6R)-5,10-methenyltetrahydrofolate + H2O = (6R)-10-formyltetrahydrofolate + H(+) [RHEA:23700]
  (6R)-5,10-methylene-5,6,7,8-tetrahydrofolate + NADP(+) = (6R)-5,10-methenyltetrahydrofolate + NADPH [RHEA:22812]
Other members. Genes: CC117_11880 (A0A1S1R7X4)
